A/V-type ATP synthase in Thermococcus kodakarensis KOD1

Genome GCF_000009965.1 (Euryarchaeota); 8 of 8 orthologous groups present.

- NtpA, Archaeal/vacuolar-type H+-ATPase catalytic subunit A/Vma1 (COG1155; EC 7.1.2.2): TK_RS07995 (WP_011250553.1, 585 aa)
- NtpB, Archaeal/vacuolar-type H+-ATPase subunit B/Vma2 (COG1156; EC 7.1.2.2): TK_RS08000 (WP_048053740.1, 463 aa)
- NtpI, Archaeal/vacuolar-type H+-ATPase subunit I/STV1 (COG1269; EC 7.1.2.2): TK_RS07970 (WP_011250548.1, 663 aa)
- NtpE, Archaeal/vacuolar-type H+-ATPase subunit E/Vma4 (COG1390; EC 7.1.2.2): TK_RS07980 (WP_011250550.1, 203 aa)
- NtpD, Archaeal/vacuolar-type H+-ATPase subunit D/Vma8 (COG1394; EC 7.1.2.2): TK_RS08005 (WP_011250555.1, 214 aa)
- NtpF, Archaeal/vacuolar-type H+-ATPase subunit F/Vma7 (COG1436; EC 7.1.2.2): TK_RS07990 (WP_011250552.1, 102 aa)
- NtpC, Archaeal/vacuolar-type H+-ATPase subunit C/Vma6 (COG1527; EC 7.1.2.2): TK_RS07985 (WP_011250551.1, 365 aa)
- NtpH, Archaeal/vacuolar-type H+-ATPase subunit H (COG2811; EC 7.1.2.2): TK_RS07965 (WP_011250547.1, 103 aa)
